Generalized Epidermolysis Bullosa Simplex 2D
Mus musculus, Rat Genome Database disease ontology annotations

This disease is characterized by widespread intraepidermal skin blistering and erosions from birth.

Identifier: DOID:9000621
Synonyms: autosomal recessive generalized intermediate or severe epidermolysis bullosa simplex 2D; EBS2D
Parent terms: is a epidermolysis bullosa simplex
Evidence codes: ISO sequence orthology

Genes annotated directly (1):
- Krt5 (keratin 5): ISO from OMIM; ISO from ClinVar PMID:11973334
